# Cyanoamino acid metabolism - Lysinibacillus xylanilyticus
KEGG pathway lxn00460
Organism: Lysinibacillus xylanilyticus (Prokaryotes > Bacteria > Bacilli > Lysinibacillus)
Derived from the reference map by orthology, which does not show that the pathway is active here.
Only part of this genome's gene assignments is listed here.
Class: Metabolism > Metabolism of other amino acids

Reactions
- Formamide => Ammonia. Formamide + H2O <=> Formate + Ammonia (R00524, EC 3.5.1.49). Catalysed by formamidase: fmdA (ACQCPS_18205).
